MapMan bin: Amino acid metabolism > biosynthesis > pyruvate family > pyruvate-derived amino acids > valine/leucine/isoleucine aminotransferase
Species: Helianthus annuus
Database: MapMan bin assignment (PLAZA 5.0)
Identifier: 4.1.3.2.4
Parent bin: Amino acid metabolism > biosynthesis > pyruvate family > pyruvate-derived amino acids

Genes assigned to this bin (5):
- HanXRQChr07g0190981
- HanXRQChr08g0226391
- HanXRQChr08g0226411
- HanXRQChr13g0390511
- HanXRQChr13g0390911
